L-tyrosine biosynthesis in Fictibacillus solisalsi

Class: Amino-acid biosynthesis. Proteins placed by automatic annotation (unreviewed entries).

Sub-pathway: (4-hydroxyphenyl)pyruvate from prephenate (NAD(+) route)
Step 1 of 1: prephenate dehydrogenase (EC 1.3.1.12). Genes: SAMN04488137_1470 (A0A1G9VAK6)
  prephenate + NAD(+) = 3-(4-hydroxyphenyl)pyruvate + CO2 + NADH [RHEA:13869]
